Organism: Legionella nautarum. Proteins placed by automatic annotation (unreviewed entries).

Sub-pathway: phosphatidylethanolamine from CDP-diacylglycerol
Step 2 of 2: phosphatidylserine decarboxylase (EC 4.1.1.65). Genes: psd (Lnau_1432, A0A0W0WVV7)
  a 1,2-diacyl-sn-glycero-3-phospho-L-serine + H(+) = a 1,2-diacyl-sn-glycero-3-phosphoethanolamine + CO2 [RHEA:20828]

Pathway: phosphatidylethanolamine biosynthesis (phospholipid metabolism) in Legionella nautarum.
